Steroid degradation - Pristimantibacillus lignocellulolyticus
KEGG pathway plig00984
Organism: Pristimantibacillus lignocellulolyticus (Prokaryotes > Bacteria > Bacilli > Pristimantibacillus)
Genes are placed on KEGG's reference pathway by orthology. The organism may not use every step.
Class: Metabolism > Xenobiotics biodegradation and metabolism

Reactions:
* 3-Hydroxy-9,10-secoandrosta-1,3,5(10)-triene-9,17-dione => 3,4-Dihydroxy-9,10-secoandrosta-1,3,5(10)-triene-9,17-dione. 3-Hydroxy-9,10-secoandrosta-1,3,5(10)-triene-9,17-dione + Reduced FMN + Oxygen <=> 3,4-Dihydroxy-9,10-secoandrosta-1,3,5(10)-triene-9,17-dione + FMN + H2O (R09819, EC 1.14.14.12). Catalysed by 3-hydroxy-9,10-secoandrosta-1,3,5(10)-triene-9,17-dione monooxygenase reductase component: NAG76_03420.
* 3-[(3aS,4S,5R,7aS)-5-Hydroxy-7a-methyl-1-oxooctahydro-1H-inden-4-yl]-3-oxopropanoyl-CoA => Acetyl-CoA + (3aS,4S,5R,7aS)-5-Hydroxy-7a-methyl-1-oxooctahydro-1H-indene-4-carboxyl-CoA. 3-[(3aS,4S,5R,7aS)-5-Hydroxy-7a-methyl-1-oxooctahydro-1H-inden-4-yl]-3-oxopropanoyl-CoA + CoA <=> (3aS,4S,5R,7aS)-5-Hydroxy-7a-methyl-1-oxooctahydro-1H-indene-4-carboxyl-CoA + Acetyl-CoA (R13479, EC 2.3.1.16). Catalysed by acetyl-CoA acyltransferase: NAG76_09915.
* 9-Carboxy-6-methyl-3,7-dioxononanoyl-CoA => Acetyl-CoA + 7-Carboxy-4-methyl-5-oxoheptanoyl-CoA. 9-Carboxy-6-methyl-3,7-dioxononanoyl-CoA + CoA <=> 7-Carboxy-4-methyl-5-oxoheptanoyl-CoA + Acetyl-CoA (R13483, EC 2.3.1.16). Catalysed by acetyl-CoA acyltransferase: NAG76_09915.
* 3,24-Dioxocholest-4-en-26-oyl-CoA => Propanoyl-CoA + 3-Oxochol-4-en-24-oyl-CoA. 3,24-Dioxocholest-4-en-26-oyl-CoA + CoA <=> 3-Oxochol-4-en-24-oyl-CoA + Propanoyl-CoA (R13467, EC 2.3.1.16). Catalysed by acetyl-CoA acyltransferase: NAG76_09915.
* 3,22-Dioxochol-4-en-24-oyl-CoA => Acetyl-CoA + 3-Oxopregnene-20-carboxyl-CoA. 3,22-Dioxochol-4-en-24-oyl-CoA + CoA <=> 3-Oxopregnene-20-carboxyl-CoA + Acetyl-CoA (R13471, EC 2.3.1.16). Catalysed by acetyl-CoA acyltransferase: NAG76_09915.
